# Glycine, serine and threonine metabolism - Haloarcula marismortui ATCC 33800
KEGG pathway hsin00260
Organism: Haloarcula marismortui ATCC 33800 (Prokaryotes > Archaea > Methanobacteriota > Haloarcula)
Genes are placed on KEGG's reference pathway by orthology. The organism may not use every step.
Class: Metabolism > Amino acid metabolism

Serine is derived from 3-phospho-D-glycerate, an intermediate of glycolysis, and glycine is derived from serine. Threonine is an essential amino acid, which animals cannot synthesize. In bacteria and plants, threonine is derived from aspartate.

Threonine biosynthesis, aspartate => homoserine => threonine (module M00018, complete in this genome):
1) L-Aspartate => 4-Phospho-L-aspartate. ATP + L-Aspartate <=> ADP + 4-Phospho-L-aspartate (R00480, EC 2.7.2.4). Catalysed by aspartate kinase: KDQ40_13865.
2) 4-Phospho-L-aspartate => L-Aspartate 4-semialdehyde. L-Aspartate 4-semialdehyde + Orthophosphate + NADP+ <=> 4-Phospho-L-aspartate + NADPH + H+ (R02291, EC 1.2.1.11). Catalysed by aspartate-semialdehyde dehydrogenase: asd (KDQ40_08005).
3) L-Aspartate 4-semialdehyde <=> L-Homoserine. L-Homoserine + NAD+ <=> L-Aspartate 4-semialdehyde + NADH + H+ (R01773, EC 1.1.1.3). Catalysed by homoserine dehydrogenase: KDQ40_15245. Alternatively: L-Homoserine + NADP+ <=> L-Aspartate 4-semialdehyde + NADPH + H+ (R01775, EC 1.1.1.3). Catalysed by homoserine dehydrogenase: KDQ40_15245.
4) L-Homoserine => O-Phospho-L-homoserine. ATP + L-Homoserine <=> ADP + O-Phospho-L-homoserine (R01771, EC 2.7.1.39). Catalysed by homoserine kinase: KDQ40_10585.
5) O-Phospho-L-homoserine => L-Threonine. O-Phospho-L-homoserine + H2O <=> L-Threonine + Orthophosphate (R01466, EC 4.2.3.1). Catalysed by threonine synthase: KDQ40_09915, KDQ40_13845, KDQ40_14535, thrC (KDQ40_20005).

Glycine cleavage system (module M00621, complete in this genome):
1) Glycine + Lipoylprotein <=> [Protein]-S8-aminomethyldihydrolipoyllysine + CO2 (R03425, EC 1.4.4.2). Catalysed by glycine cleavage system P protein (glycine dehydrogenase) subunit 1: gcvPA (KDQ40_03090); glycine cleavage system P protein (glycine dehydrogenase) subunit 2: gcvPB (KDQ40_03095).
2) [Protein]-S8-aminomethyldihydrolipoyllysine + Tetrahydrofolate <=> Dihydrolipoylprotein + 5,10-Methylenetetrahydrofolate + Ammonia (R04125, EC 2.1.2.10). Catalysed by glycine cleavage system T protein (aminomethyltransferase): KDQ40_14365, gcvT (KDQ40_03080).
3) Dihydrolipoylprotein => Lipoylprotein. Dihydrolipoylprotein + NAD+ <=> Lipoylprotein + NADH + H+ (R03815, EC 1.8.1.4). Catalysed by dihydrolipoyl dehydrogenase: lpdA (KDQ40_12610), lpdA (KDQ40_17050).
4) From the substrate of step 2: Glycine + Tetrahydrofolate => Ammonia + 5,10-Methylenetetrahydrofolate. Glycine + Tetrahydrofolate + NAD+ <=> 5,10-Methylenetetrahydrofolate + Ammonia + CO2 + NADH + H+ (R01221, EC 1.4.1.27). Catalysed by glycine cleavage system P protein (glycine dehydrogenase) subunit 1: gcvPA; glycine cleavage system P protein (glycine dehydrogenase) subunit 2: gcvPB; dihydrolipoyl dehydrogenase: lpdA; glycine cleavage system T protein (aminomethyltransferase): KDQ40_14365, gcvT; glycine cleavage system H protein: gcvH (KDQ40_03085).

Betaine degradation, bacteria, betaine => pyruvate (module M00975, partly present):
1) Betaine => N,N-Dimethylglycine. Reaction R13016. No gene is listed for this step.
2) N,N-Dimethylglycine => Sarcosine. N,N-Dimethylglycine + Tetrahydrofolate + Oxygen <=> Sarcosine + 5,10-Methylenetetrahydrofolate + Hydrogen peroxide (R01564, EC 1.5.3.10). Catalysed by dimethylglycine oxidase: KDQ40_19490.
3) Sarcosine => Glycine. Reaction R00610 or R12967 or R13029. No gene is listed for this step.
4) Glycine <=> L-Serine. 5,10-Methylenetetrahydrofolate + Glycine + H2O <=> Tetrahydrofolate + L-Serine (R00945, EC 2.1.2.1). Catalysed by glycine hydroxymethyltransferase: KDQ40_05325.
5) L-Serine => Pyruvate. L-Serine <=> Pyruvate + Ammonia (R00220, EC 4.3.1.19). Catalysed by threonine dehydratase: KDQ40_14565, KDQ40_19485, KDQ40_04320.

Serine biosynthesis, glycerate-3P => serine (module M00020, partly present):
1) 3-Phospho-D-glycerate <=> 3-Phosphonooxypyruvate. 3-Phospho-D-glycerate + NAD+ <=> 3-Phosphonooxypyruvate + NADH + H+ (R01513, EC 1.1.1.95). Catalysed by D-3-phosphoglycerate dehydrogenase / 2-oxoglutarate reductase: serA (KDQ40_13730), KDQ40_00610, KDQ40_01940.
2) 3-Phosphonooxypyruvate <=> O-Phospho-L-serine. Reaction R04173. No gene is listed for this step.
3) O-Phospho-L-serine => L-Serine. O-Phospho-L-serine + H2O <=> L-Serine + Orthophosphate (R00582, EC 3.1.3.3). Catalysed by phosphoserine phosphatase: serB (KDQ40_13650), KDQ40_19645.

Further reactions:
  L-Cystathionine <=> L-Cysteine. L-Cystathionine + H2O <=> L-Cysteine + Ammonia + 2-Oxobutanoate (R01001, EC 4.4.1.1). Catalysed by cystathionine gamma-lyase: KDQ40_15220.
  Glycine <=> Glyoxylate. Glycine + 2-Oxoglutarate <=> Glyoxylate + L-Glutamate (R00372, EC 2.6.1.44). Catalysed by alanine-glyoxylate transaminase / serine-glyoxylate transaminase / serine-pyruvate transaminase: KDQ40_00870.
  L-Threonine => 2-Oxobutanoate. L-Threonine <=> 2-Oxobutanoate + Ammonia (R00996, EC 4.3.1.19). Catalysed by threonine dehydratase: KDQ40_14565, KDQ40_19485, KDQ40_04320.
  L-Serine <=> Hydroxypyruvate. L-Serine + Pyruvate <=> Hydroxypyruvate + L-Alanine (R00585, EC 2.6.1.51). Catalysed by alanine-glyoxylate transaminase / serine-glyoxylate transaminase / serine-pyruvate transaminase: KDQ40_00870.
  L-Serine <=> Glycine. L-Serine + Glyoxylate <=> Hydroxypyruvate + Glycine (R00588, EC 2.6.1.45). Catalysed by alanine-glyoxylate transaminase / serine-glyoxylate transaminase / serine-pyruvate transaminase: KDQ40_00870.
  L-Serine => L-Tryptophan. L-Serine + Indoleglycerol phosphate <=> L-Tryptophan + D-Glyceraldehyde 3-phosphate + H2O (R02722, EC 4.2.1.20). Catalysed by tryptophan synthase alpha chain: KDQ40_01435; tryptophan synthase beta chain: trpB (KDQ40_01430).
  D-Glycerate => 2-Phospho-D-glycerate. D-Glycerate + ATP <=> 2-Phospho-D-glycerate + ADP (R08572, EC 2.7.1.165). Catalysed by glycerate 2-kinase: KDQ40_19385.
  2-Phospho-D-glycerate <=> 3-Phospho-D-glycerate (R01518, EC 5.4.2.11, 5.4.2.12). Catalysed by 2,3-bisphosphoglycerate-independent phosphoglycerate mutase: gpmI (KDQ40_10365); 2,3-bisphosphoglycerate-dependent phosphoglycerate mutase: KDQ40_12975.

Modules complete in this genome:
  Threonine biosynthesis, aspartate => homoserine => threonine (M00018)
  Glycine cleavage system (M00621)
